Photosynthesis > photophosphorylation > photosystem II > repair and reassembly cycle > assembly factor (CYP38)
Helianthus annuus, MapMan bin assignment (PLAZA 5.0)

Identifier: 1.1.1.4.8
Parent bin: Photosynthesis > photophosphorylation > photosystem II > repair and reassembly cycle

Genes assigned to this bin (1):
- HanXRQChr17g0547881
